Organism: Caenorhabditis elegans

Inferred computationally, by protein orthology, from the curated human pathway; names of forms and residue numbers follow that pathway's proteins.

Steps:

Reaction 1: CES1 trimer hydrolyses ACEI pro-drugs to ACEIs
Inputs: H2O + ACEI pro-drugs
Outputs: Alcohol + hydrolysed ACEIs + H+
Compartment: endoplasmic reticulum lumen
Enzyme or catalyst: CES1 trimer, carboxylesterase activity (EC 3.1.1.1)
Where:
  ACEI pro-drugs = any of benazepril, cilazapril, enalapril, fosinopril, imidapril, perindopril, quinapril, ramipril, spirapril, trandolapril, zofenopril, moexipril, temocapril
  benazepril = benazepril [Guide to Pharmacology:6374]
  cilazapril = cilazapril [Guide to Pharmacology:6459]
  enalapril = enalapril [Guide to Pharmacology:6322]
  fosinopril = fosinopril [Guide to Pharmacology:6456]
  imidapril = imidapril [Guide to Pharmacology:6377]
  perindopril = perindopril [Guide to Pharmacology:6367]
  quinapril = quinapril [Guide to Pharmacology:6350]
  ramipril = ramipril [Guide to Pharmacology:6339]
  spirapril = spirapril [Guide to Pharmacology:6575]
  trandolapril = trandolapril [Guide to Pharmacology:6453]
  zofenopril = zofenopril [Guide to Pharmacology:6462]
  moexipril = moexipril [Guide to Pharmacology:6571]
  temocapril = Temocapril [PubChem Compound:443874]
  hydrolysed ACEIs = any of benazeprilat, cilazaprilat, enalaprilat, fosinoprilat, imidaprilat, perindoprilat, quinaprilat, ramiprilat, spiraprilat, trandolaprilat, zofenoprilat, moexiprilat, temocaprilat
  benazeprilat = benazeprilat [Guide to Pharmacology:6375]
  cilazaprilat = cilazaprilat [Guide to Pharmacology:6461]
  enalaprilat = enalaprilat [Guide to Pharmacology:6332]
  fosinoprilat = fosinoprilat [Guide to Pharmacology:6457]
  imidaprilat = imidaprilat [Guide to Pharmacology:6378]
  perindoprilat = perindoprilat [Guide to Pharmacology:6373]
  quinaprilat = quinaprilat [Guide to Pharmacology:6352]
  ramiprilat = ramiprilat [Guide to Pharmacology:6344]
  spiraprilat = spiraprilat [Guide to Pharmacology:6576]
  trandolaprilat = trandolaprilat [Guide to Pharmacology:6455]
  zofenoprilat = zofenoprilat [Guide to Pharmacology:6463]
  moexiprilat = moexiprilat [Guide to Pharmacology:6572]
  temocaprilat = Temocaprilat [PubChem Compound:443151]
  CES1 trimer = complex of 3 Homologues of CES1
  Homologues of CES1 = any of cest-26(18-567), cest-16(18-567), ges-1, cest-17(18-567), cest-19(18-567), cest-24(18-567), cest-13(18-567), cest-12(18-567)
Evidence (PubMed): 24141856, 9169443, 7980644, 26076923

Participating genes (8): cest-12, cest-13, cest-16, cest-17, cest-19, cest-24, cest-26, ges-1

Name of the pathway: Metabolism of Angiotensinogen to Angiotensins
Reactome R-CEL-2022377; GO: angiotensin maturation (GO:0002003)

Part of: Peptide hormone metabolism

Evidence (PubMed): 17229979, 21499495, 20380117, 17509892, 21945916, 22410251, 12676165, 18793332, 22389749, 20418269, 21956534